A KEGG organism pathway
Organism: Celeribacter indicus (Prokaryotes > Bacteria > Alphaproteobacteria > Celeribacter)
Derived from the reference map by orthology, which does not show that the pathway is active here.

Reaction sequence 1 (genes listed for only part of it):
Step 1: Nitrate <=> Nitrite. Reaction R00798. No gene is listed for this step.
Step 2: Nitrite => Nitric oxide. Nitric oxide + H2O + Ferricytochrome c <=> Nitrite + Ferrocytochrome c + H+ (R00783, EC 1.7.2.1). Catalysed by nitrite reductase (NO-forming): P73_0921. Alternatively: Nitric oxide + H2O + Oxidized azurin <=> Nitrite + Reduced azurin + H+ (R00785, EC 1.7.2.1). Catalysed by nitrite reductase (NO-forming): P73_0921.
Step 3: Nitric oxide => Nitrous oxide. 2 Nitric oxide + 2 Ferrocytochrome c + 2 H+ <=> Nitrous oxide + 2 Ferricytochrome c + H2O (R00294, EC 1.7.2.5). Catalysed by nitric oxide reductase subunit C: P73_0917; nitric oxide reductase subunit B: P73_0916.
Step 4: Nitrous oxide => Nitrogen. Reaction R02804. No gene is listed for this step.

Further reactions:
Nitrate => Nitrite. Nitrite + H2O + 2 Oxidized ferredoxin <=> Nitrate + 2 Reduced ferredoxin (R00791, EC 1.7.7.2). Catalysed by ferredoxin-nitrate reductase: P73_1971.
Carbamoyl phosphate => Carbamate. ATP + Carbamate <=> ADP + Carbamoyl phosphate (R01395, EC 2.7.2.2). Catalysed by carbamate kinase: P73_3733.
Ammonia => L-Glutamine. ATP + L-Glutamate + Ammonia <=> ADP + Orthophosphate + L-Glutamine (R00253, EC 6.3.1.2). Catalysed by glutamine synthetase: P73_3524, P73_3526, P73_1641.
L-Glutamate <=> Ammonia. L-Glutamate + NADP+ + H2O <=> 2-Oxoglutarate + Ammonia + NADPH + H+ (R00248, EC 1.4.1.13). Catalysed by glutamate synthase (NADPH) large chain: P73_0290; glutamate synthase (NADPH) small chain: P73_0289.
L-Glutamine => L-Glutamate. 2 L-Glutamate + NADP+ <=> L-Glutamine + 2-Oxoglutarate + NADPH + H+ (R00114, EC 1.4.1.13). Catalysed by glutamate synthase (NADPH) large chain: P73_0290; glutamate synthase (NADPH) small chain: P73_0289.
CO2 => HCO3-. HCO3- + H+ <=> CO2 + H2O (R10092, EC 4.2.1.1). Catalysed by carbonic anhydrase: P73_0525.

This pathway is Nitrogen metabolism - Celeribacter indicus.
KEGG pathway cid00910
Class: Metabolism > Energy metabolism

The biological process of the nitrogen cycle is a complex interplay among different microorganisms catalyzing different reactions, where nitrogen is found in various oxidation states ranging from +5 in nitrate to -3 in ammonia. The core nitrogen cycle involves four reduction pathways and two oxidation pathways. Nitrogen fixation is the process of reducing atmospheric molecular nitrogen to ammonia, a biologically useful reduced form incorporated into amino acids and other vital compounds. The ability of fixing atmospheric nitrogen by the nitrogenase enzyme complex is present in restricted prokaryotes (diazotrophs). The other reduction pathways are assimilatory nitrate reduction and dissimilatory nitrate reduction both for conversion to ammonia, and denitrification. Denitrification is a respiration in which nitrate or nitrite is reduced as a terminal electron acceptor under low oxygen or anoxic conditions, producing gaseous nitrogen compounds (N2, NO and N2O) to the atmosphere. The two oxidation pathways are nitrification and anaerobic ammonium oxidation (anammox). Nitrification is the oxidation of ammonia (NH3) with oxygen into nitrite followed by the oxidation of nitrite into nitrate. The first step is performed by ammonia-oxidizing microorganisms (e.g., Nitrosomonas and Nitrosococcus) and the second step by nitrite-oxidizing microorganisms (e.g., Nitrobacter). Anammox is a biochemical process of oxidizing ammonium (NH4+) into dinitrogen gas (N2) using nitrite as an electron acceptor. It occurs in the anammoxosome, a membrane bound compartment inside the cytoplasm, of anammox bacteria (e.g., Planctomycetes).
